Pentose phosphate pathway - Candidatus Korarchaeum cryptofilum
KEGG pathway kcr00030
Organism: Candidatus Korarchaeum cryptofilum (Prokaryotes > Archaea > Thermoproteota > Korarchaeum)
Derived from the reference map by orthology, which does not show that the pathway is active here.
Only part of this genome's gene assignments is listed here.
Class: Metabolism > Carbohydrate metabolism

Pentose phosphate pathway, archaea, fructose-6P => ribose-5P (module M00580, complete in this genome)
1. D-Fructose 6-phosphate <=> D-arabino-Hex-3-ulose 6-phosphate. D-arabino-Hex-3-ulose 6-phosphate <=> D-Fructose 6-phosphate (R05339, EC 5.3.1.27). Catalysed by 6-phospho-3-hexuloisomerase: Kcr_1608.
2. D-arabino-Hex-3-ulose 6-phosphate <=> D-Ribulose 5-phosphate. D-Ribulose 5-phosphate + Formaldehyde <=> D-arabino-Hex-3-ulose 6-phosphate (R05338, EC 4.1.2.43). Catalysed by 3-hexulose-6-phosphate synthase: Kcr_1307.
3. D-Ribulose 5-phosphate <=> D-Ribose 5-phosphate. D-Ribose 5-phosphate <=> D-Ribulose 5-phosphate (R01056, EC 5.3.1.6). Catalysed by ribose 5-phosphate isomerase A: Kcr_0002.

Further reactions
- D-Fructose 6-phosphate <=> alpha-D-Glucose 6-phosphate. alpha-D-Glucose 6-phosphate <=> D-Fructose 6-phosphate (R13199, EC 5.3.1.9). Catalysed by glucose-6-phosphate isomerase, archaeal: Kcr_1023.
- alpha-D-Glucose 6-phosphate <=> beta-D-Glucose 6-phosphate (R02739, EC 5.3.1.9). Catalysed by glucose-6-phosphate isomerase, archaeal: Kcr_1023.
- D-Fructose 1,6-bisphosphate <=> D-Glyceraldehyde 3-phosphate. D-Fructose 1,6-bisphosphate <=> Glycerone phosphate + D-Glyceraldehyde 3-phosphate (R01068, EC 4.1.2.13). Catalysed by fructose 1,6-bisphosphate aldolase/phosphatase: Kcr_1467; fructose-bisphosphate aldolase / 2-amino-3,7-dideoxy-D-threo-hept-6-ulosonate synthase: Kcr_0249.
- D-Ribose 5-phosphate <=> 5-Phospho-alpha-D-ribose 1-diphosphate. ATP + D-Ribose 5-phosphate <=> AMP + 5-Phospho-alpha-D-ribose 1-diphosphate (R01049, EC 2.7.6.1). Catalysed by ribose-phosphate pyrophosphokinase: Kcr_1210.
- D-Glyceraldehyde => D-Glycerate. D-Glyceraldehyde + H2O + Oxidized ferredoxin <=> D-Glycerate + H+ + Reduced ferredoxin (R08571, EC 1.2.7.5). Catalysed by aldehyde:ferredoxin oxidoreductase: Kcr_0013, Kcr_0257, Kcr_0275, Kcr_0779, Kcr_0921, Kcr_1084.
- D-Fructose 1,6-bisphosphate => D-Fructose 6-phosphate. D-Fructose 1,6-bisphosphate + H2O <=> D-Fructose 6-phosphate + Orthophosphate (R00762, EC 3.1.3.11). Catalysed by fructose 1,6-bisphosphate aldolase/phosphatase: Kcr_1467.
- alpha-D-Glucose 6-phosphate <=> beta-D-Fructose 6-phosphate (R02740, EC 5.3.1.9). Catalysed by glucose-6-phosphate isomerase, archaeal: Kcr_1023.
- D-Glycerate => 2-Phospho-D-glycerate. D-Glycerate + ATP <=> 2-Phospho-D-glycerate + ADP (R08572, EC 2.7.1.165). Catalysed by glycerate 2-kinase: Kcr_1277.
- D-Ribose <=> D-Ribose 5-phosphate. ATP + D-Ribose <=> ADP + D-Ribose 5-phosphate (R01051, EC 2.7.1.15). Catalysed by ribokinase: Kcr_1208.
- alpha-D-Ribose 1-phosphate <=> D-Ribose 5-phosphate (R01057, EC 5.4.2.2). Catalysed by phosphomannomutase / phosphoglucomutase: Kcr_1498.
- Deoxyribose <=> 2-Deoxy-D-ribose 5-phosphate. 2-Deoxy-D-ribose 5-phosphate + ADP <=> Deoxyribose + ATP (R02750, EC 2.7.1.15). Catalysed by ribokinase: Kcr_1208.

Modules complete in this genome
- PRPP biosynthesis, ribose-5P => PRPP (M00005)
- Pentose phosphate pathway, archaea, fructose-6P => ribose-5P (M00580)
